Purine and Pyrimidine Biosynthesis in Steroidobacter denitrificans DSM 18526
Subsystem of EMBL GEMs Steroidobacter denitrificans DSM 18526, a genome-scale metabolic model of Steroidobacter denitrificans DSM 18526. It holds 20 reactions and 21 genes.
The model file names no subsystems; reactions are grouped by the subsystem or pathway that their identifiers have in BiGG, VMH, KEGG or MetaCyc, so a group may be only a fragment of its pathway.

reaction | equation | compartment | EC | gene rule | PMID
ADSS: Adenylosuccinate synthase | L-Aspartate + GTP + IMP → N6-(1,2-Dicarboxyethyl)-AMP + GDP + 2 H+ + Phosphate | cytosol | 6.3.4.4 | WP_066919026.1 | -
ADSL1r: Adenylsuccinate lyase | N6-(1,2-Dicarboxyethyl)-AMP ⇌ AMP + Fumarate | cytosol | 4.3.2.2 | WP_066920260.1 | -
ADSL2r: Adenylosuccinate lyase | (S)-2-[5-Amino-1-(5-phospho-D-ribosyl)imidazole-4-carboxamido]succinate ⇌ 5-Amino-1-(5-Phospho-D-ribosyl)imidazole-4-carboxamide + Fumarate | cytosol | 4.3.2.2 | WP_066920260.1 | -
AICART: Phosphoribosylaminoimidazolecarboxamide formyltransferase | 10-Formyltetrahydrofolate + 5-Amino-1-(5-Phospho-D-ribosyl)imidazole-4-carboxamide ⇌ 5-Formamido-1-(5-phospho-D-ribosyl)imidazole-4-carboxamide + 5,6,7,8-Tetrahydrofolate | cytosol | 2.1.2.3 | WP_083537267.1 | -
IMPC: IMP cyclohydrolase | H2O + IMP ⇌ 5-Formamido-1-(5-phospho-D-ribosyl)imidazole-4-carboxamide | cytosol | 3.5.4.10 | WP_083537267.1 | -
GARFT: Phosphoribosylglycinamide formyltransferase | 10-Formyltetrahydrofolate + N1-(5-Phospho-D-ribosyl)glycinamide ⇌ N2-Formyl-N1-(5-phospho-D-ribosyl)glycinamide + H+ + 5,6,7,8-Tetrahydrofolate | cytosol | 2.1.2.2 | WP_066918953.1 | -
PRFGS: Phosphoribosylformylglycinamidine synthase | ATP + N2-Formyl-N1-(5-phospho-D-ribosyl)glycinamide + L-Glutamine + H2O → ADP + 2-(Formamido)-N1-(5-phospho-D-ribosyl)acetamidine + L-Glutamate + H+ + Phosphate | cytosol | 6.3.5.3 | WP_066921025.1 | -
PRAIS: Phosphoribosylaminoimidazole synthase | ATP + 2-(Formamido)-N1-(5-phospho-D-ribosyl)acetamidine → ADP + 5-amino-1-(5-phospho-D-ribosyl)imidazole + 2 H+ + Phosphate | cytosol | 6.3.3.1 | WP_066918955.1 | -
ASPCT: Aspartate carbamoyltransferase | L-Aspartate + Carbamoyl phosphate → N-Carbamoyl-L-aspartate + H+ + Phosphate | cytosol | 2.1.3.2 | WP_066918069.1 | -
DHORTS: Dihydroorotase | (S)-Dihydroorotate + H2O ⇌ N-Carbamoyl-L-aspartate + H+ | cytosol | 3.5.2.3 | WP_066921235.1 | -
CTPS2: CTP synthase (glutamine) | ATP + L-Glutamine + H2O + UTP → ADP + CTP + L-Glutamate + 2 H+ + Phosphate | cytosol | 6.3.4.2 | WP_066920697.1 | -
DHORD5: Dihydroorotic acid (menaquinone-8) | (S)-Dihydroorotate + Menaquinone 8 → Menaquinol 8 + Orotate | cytosol | - | WP_066918068.1 and WP_066922565.1 | -
ORPT: Orotate phosphoribosyltransferase | Orotidine 5'-phosphate + Diphosphate ⇌ Orotate + 5-Phospho-alpha-D-ribose 1-diphosphate | cytosol | 2.4.2.10 | WP_066923473.1 | -
GLUPRT: Glutamine phosphoribosyldiphosphate amidotransferase | L-Glutamine + H2O + 5-Phospho-alpha-D-ribose 1-diphosphate → L-Glutamate + Diphosphate + 5-Phospho-beta-D-ribosylamine | cytosol | 2.4.2.14 | WP_066920967.1 | -
PRAGSr: Phosphoribosylglycinamide synthase | ATP + Glycine + 5-Phospho-beta-D-ribosylamine ⇌ ADP + N1-(5-Phospho-D-ribosyl)glycinamide + H+ + Phosphate | cytosol | 6.3.4.13 | WP_066921534.1 | -
IMPD: IMP dehydrogenase | H2O + IMP + NAD+ → H+ + NADH + Xanthosine 5'-phosphate | cytosol | 1.1.1.205 | WP_066922424.1 or WP_066922439.1 or WP_066922936.1 | -
GMPS: GMP synthase | ATP + Ammonium + Xanthosine 5'-phosphate → AMP + GMP + 2 H+ + Diphosphate | cytosol | 6.3.5.2 | WP_066920558.1 | -
GMPS2: GMP synthase | ATP + L-Glutamine + H2O + Xanthosine 5'-phosphate → AMP + L-Glutamate + GMP + 2 H+ + Diphosphate | cytosol | 6.3.5.2 | WP_066920558.1 or WP_066922939.1 | -
OMPDC: Orotidine-5'-phosphate decarboxylase | H+ + Orotidine 5'-phosphate → CO2 + UMP | cytosol | 4.1.1.23 | WP_083536310.1 | -
PRASCSi: Phosphoribosylaminoimidazolesuccinocarboxamide synthase | 5-amino-1-(5-phospho-D-ribosyl)imidazole-4-carboxylate + L-Aspartate + ATP → (S)-2-[5-Amino-1-(5-phospho-D-ribosyl)imidazole-4-carboxamido]succinate + ADP + H+ + Phosphate | cytosol | 6.3.2.6 | WP_066919557.1 | -